MapMan bin: Vesicle trafficking > post-Golgi trafficking > vesicle tethering > Golgin-mediated tethering > golgin (CASP)
Species: Phyllostachys edulis
Database: MapMan bin assignment (PLAZA 5.0)
Identifier: 22.3.4.10.2
Parent bin: Vesicle trafficking > post-Golgi trafficking > vesicle tethering > Golgin-mediated tethering

Genes assigned to this bin (3):
- PH02Gene32585
- PH02Gene13906
- PH02Gene09922
